N(7)-methylguanine-tRNA biosynthesis in Acetanaerobacterium elongatum

Class: tRNA modification. Proteins placed by automatic annotation (unreviewed entries).

Member: tRNA (guanine(46)-N(7))-methyltransferase (EC 2.1.1.33). Genes: trmB (SAMN05192585_12237, A0A1H0CA32)
  guanosine(46) in tRNA + S-adenosyl-L-methionine = N(7)-methylguanosine(46) in tRNA + S-adenosyl-L-homocysteine [RHEA:42708]
